A KEGG organism pathway
Organism: Pseudomonas veronii (Prokaryotes > Bacteria > other Gammaproteobacteria > Pseudomonas)
Projected from a reference pathway through KEGG orthologs, so not all of it need apply to this organism.

[Reaction sequence 1 (genes listed for only part of it)]
Step 1: Acetyl-CoA + Oxaloacetate <=> Citrate. Citrate + CoA <=> Acetyl-CoA + H2O + Oxaloacetate (R00351, EC 2.3.3.1). Catalysed by citrate synthase: PverR02_09260.
Step 2: Citrate <=> cis-Aconitate. Citrate <=> cis-Aconitate + H2O (R01325, EC 4.2.1.3). Catalysed by aconitate hydratase: PverR02_07860; aconitate hydratase 2 / 2-methylisocitrate dehydratase: PverR02_17275.
Step 3: cis-Aconitate <=> Isocitrate. Isocitrate <=> cis-Aconitate + H2O (R01900, EC 4.2.1.3). Catalysed by aconitate hydratase: PverR02_07860; aconitate hydratase 2 / 2-methylisocitrate dehydratase: PverR02_17275.
Step 4: Isocitrate => Glyoxylate. Isocitrate <=> Succinate + Glyoxylate (R00479, EC 4.1.3.1). Catalysed by isocitrate/methylisocitrate lyase: PverR02_19425.
Step 5: Acetyl-CoA + Glyoxylate <=> (S)-Malate. (S)-Malate + CoA <=> Acetyl-CoA + H2O + Glyoxylate (R00472, EC 2.3.3.9). Catalysed by malate synthase: PverR02_28880.
Step 6: (S)-Malate <=> Oxaloacetate. Reaction R00342. No gene is listed for this step.

[Further reactions]
* Acetyl-CoA => Acetoacetyl-CoA. 2 Acetyl-CoA <=> CoA + Acetoacetyl-CoA (R00238, EC 2.3.1.9). Catalysed by acetyl-CoA C-acetyltransferase: PverR02_16035, PverR02_23690, PverR02_03205, PverR02_17435, PverR02_10825, PverR02_12210.
* (R)-3-Hydroxybutanoyl-CoA => Crotonoyl-CoA. (R)-3-Hydroxybutanoyl-CoA <=> Crotonoyl-CoA + H2O (R03027, EC 4.2.1.55). Catalysed by 3-hydroxybutyryl-CoA dehydratase: PverR02_24540.
* Propanoyl-CoA => (S)-Methylmalonyl-CoA. ATP + Propanoyl-CoA + HCO3- <=> ADP + Orthophosphate + (S)-Methylmalonyl-CoA (R01859, EC 6.4.1.3). Catalysed by acetyl-CoA/propionyl-CoA/long-chain acyl-CoA carboxylase, biotin carboxylase, biotin carboxyl carrier protein: PverR02_16525.
* 2-Phosphoglycolate => Glycolate. 2-Phosphoglycolate + H2O <=> Glycolate + Orthophosphate (R01334, EC 3.1.3.18). Catalysed by phosphoglycolate phosphatase: PverR02_00270, PverR02_28565, PverR02_23930.
* Hydrogen peroxide => Oxygen. 2 Hydrogen peroxide <=> Oxygen + 2 H2O (R00009, EC 1.11.1.6). Catalysed by catalase: PverR02_00395, PverR02_27390, PverR02_19800, PverR02_28205.
* Glycine => L-Serine. 5,10-Methylenetetrahydrofolate + Glycine + H2O <=> Tetrahydrofolate + L-Serine (R00945, EC 2.1.2.1). Catalysed by glycine hydroxymethyltransferase: glyA (PverR02_27345), glyA (PverR02_29005), glyA (PverR02_30445).
* Hydroxypyruvate => D-Glycerate. D-Glycerate + NAD+ <=> Hydroxypyruvate + NADH + H+ (R01388, EC 1.1.1.29, 1.1.1.81). Catalysed by glycerate dehydrogenase: PverR02_04900; glyoxylate/hydroxypyruvate/2-ketogluconate reductase: PverR02_05105; glyoxylate/hydroxypyruvate reductase: PverR02_09945.
* Hydroxypyruvate => D-Glycerate. D-Glycerate + NADP+ <=> Hydroxypyruvate + NADPH + H+ (R01392, EC 1.1.1.79, 1.1.1.81). Catalysed by glyoxylate/hydroxypyruvate/2-ketogluconate reductase: PverR02_05105; glyoxylate/hydroxypyruvate reductase: PverR02_09945.
* Glycine => Ammonia. Glycine + Tetrahydrofolate + NAD+ <=> 5,10-Methylenetetrahydrofolate + Ammonia + CO2 + NADH + H+ (R01221, EC 1.4.1.27). Catalysed by glycine cleavage system P protein (glycine dehydrogenase): PverR02_24810; dihydrolipoyl dehydrogenase: PverR02_14470, PverR02_20280, PverR02_09295, PverR02_27145; glycine cleavage system T protein (aminomethyltransferase): PverR02_12510, PverR02_12525, gcvT (PverR02_24820), PverR02_30070; glycine cleavage system H protein: PverR02_24805, PverR02_30065.
* Glyoxylate => 2-Hydroxy-3-oxopropanoate. 2 Glyoxylate <=> 2-Hydroxy-3-oxopropanoate + CO2 (R00013, EC 4.1.1.47). Catalysed by tartronate-semialdehyde synthase: PverR02_09190.
* Glycolate <=> Glyoxylate. Glycolate + NADP+ <=> Glyoxylate + NADPH + H+ (R00465, EC 1.1.1.79). Catalysed by glyoxylate/hydroxypyruvate/2-ketogluconate reductase: PverR02_05105; glyoxylate/hydroxypyruvate reductase: PverR02_09945.
* Glycolate <=> Glyoxylate. Glycolate + NAD+ <=> Glyoxylate + NADH + H+ (R00717, EC 1.1.1.29). Catalysed by glycerate dehydrogenase: PverR02_04900.
* L-Glutamate => L-Glutamine. ATP + L-Glutamate + Ammonia <=> ADP + Orthophosphate + L-Glutamine (R00253, EC 6.3.1.2). Catalysed by glutamine synthetase: PverR02_07750, PverR02_12460, PverR02_29950, PverR02_29960, PverR02_17805, PverR02_14430, PverR02_01770, PverR02_10885.
* Hydroxypyruvate <=> 2-Hydroxy-3-oxopropanoate (R01394, EC 5.3.1.22). Catalysed by hydroxypyruvate isomerase: PverR02_09185.
* D-Glycerate => 2-Phospho-D-glycerate. D-Glycerate + ATP <=> 2-Phospho-D-glycerate + ADP (R08572, EC 2.7.1.165). Catalysed by glycerate 2-kinase: PverR02_16150.
* Acetate => Acetyl-CoA. ATP + Acetate + CoA <=> AMP + Diphosphate + Acetyl-CoA (R00235, EC 6.2.1.1). Catalysed by acetyl-CoA synthetase: PverR02_24265, PverR02_26725, PverR02_16045.
* 4-Hydroxy-2-oxoglutarate <=> Pyruvate + Glyoxylate (R00470, EC 4.1.3.42). Catalysed by 2-dehydro-3-deoxyphosphogluconate aldolase / (4S)-4-hydroxy-2-oxoglutarate aldolase: PverR02_24560.
* N-Formylderivatives => Formate. Formamide + H2O <=> Formate + Ammonia (R00524, EC 3.5.1.49). Catalysed by formamidase: PverR02_13350.
* N-Formylderivatives => Formate. N-Formyl-L-glutamate + H2O <=> Formate + L-Glutamate (R00525, EC 3.5.1.68). Catalysed by N-formylglutamate deformylase: PverR02_01880.
* N-Formylderivatives => Formate. 10-Formyltetrahydrofolate + H2O <=> Formate + Tetrahydrofolate (R00944, EC 3.5.1.10). Catalysed by formyltetrahydrofolate deformylase: PverR02_12450, PverR02_12520, PverR02_28980, PverR02_25030.
* N-Formylderivatives => Formate. L-Formylkynurenine + H2O <=> Formate + L-Kynurenine (R01959, EC 3.5.1.9). Catalysed by arylformamidase: PverR02_26505.
* meso-Tartaric acid <=> 2-Hydroxy-3-oxosuccinate. meso-Tartaric acid + NAD+ <=> 2-Hydroxy-3-oxosuccinate + NADH + H+ (R02545, EC 1.1.1.93). Catalysed by tartrate dehydrogenase/decarboxylase / D-malate dehydrogenase: PverR02_09940.
* (R,R)-Tartaric acid <=> 2-Hydroxy-3-oxosuccinate. (R,R)-Tartaric acid + NAD+ <=> 2-Hydroxy-3-oxosuccinate + NADH + H+ (R06180, EC 1.1.1.93). Catalysed by tartrate dehydrogenase/decarboxylase / D-malate dehydrogenase: PverR02_09940.

Name of this pathway: Glyoxylate and dicarboxylate metabolism - Pseudomonas veronii
KEGG pathway pvr00630
Class: Metabolism > Carbohydrate metabolism

[Modules complete in this genome]
* Glycine cleavage system (M00621)
